Organism: Oryza sativa Kitaake
Source: MapMan bin assignment (PLAZA 5.0)

Genes assigned to this bin (2):
- OsKitaake01g092600
- OsKitaake06g271100

MapMan bin: Protein biosynthesis > ribosome biogenesis > large ribosomal subunit (LSU) > LSU proteome > component RPP3
Identifier: 17.1.2.1.48
Parent bin: Protein biosynthesis > ribosome biogenesis > large ribosomal subunit (LSU) > LSU proteome
